5-phospho-alpha-D-ribose 1-diphosphate biosynthesis in Oleiharenicola lentus

Class: Metabolic intermediate biosynthesis. Proteins placed by automatic annotation (unreviewed entries).

Sub-pathway: 5-phospho-alpha-D-ribose 1-diphosphate from D-ribose 5-phosphate (route I)
Step 1 of 1: ribose-phosphate diphosphokinase (EC 2.7.6.1). Genes: prs (ESB00_06030, A0A4Q1C903)
  D-ribose 5-phosphate + ATP = 5-phospho-alpha-D-ribose 1-diphosphate + AMP + H(+) [RHEA:15609]
